Organism: Zea mays Ky21
Source: MaizeGDB_E2P2_Ky21 E2P2 pathway table (computationally predicted pathway/genome database)

Reactions in order:
1. H+ + nitrate + NADH => nitrite + H2O + NAD+ (EC 1.7.1.1)
   enzyme: nitrate reductase (NADH), encoded by Zm00031ab039350, Zm00031ab182900, Zm00031ab242400, Zm00031ab255970
2. nitrite + 6 reduced ferredoxin [iron-sulfur] cluster + 8 H+ => ammonium + 2 H2O + 6 oxidized ferredoxin [iron-sulfur] cluster (EC 1.7.7.1)
   enzyme: ferredoxin--nitrite reductase, encoded by Zm00031ab182740, Zm00031ab201300, Zm00031ab266530
3. ammonium + L-glutamate + ATP => H+ + L-glutamine + ADP + phosphate (EC 6.3.1.2)
   enzyme: glutamine synthetase, encoded by Zm00031ab009580, Zm00031ab048660, Zm00031ab057290, Zm00031ab059070, Zm00031ab197800, Zm00031ab264540, Zm00031ab302340, Zm00031ab415860, Zm00031ab450550

Genes (16): Zm00031ab039350, Zm00031ab182900, Zm00031ab242400, Zm00031ab255970, Zm00031ab182740, Zm00031ab201300, Zm00031ab266530, Zm00031ab009580, Zm00031ab048660, Zm00031ab057290, Zm00031ab059070, Zm00031ab197800, Zm00031ab264540, Zm00031ab302340, Zm00031ab415860, Zm00031ab450550

Pathway name: nitrate reduction II (assimilatory)

Identifier: PWY-381
Synonyms: nitrate assimilation
Pathway class: Nitrate Reduction
Evidence in the reference record: computational

Summary (from the reference record of this pathway):
In plants, nitrate is an important source of nitrogen. Nitrate assimilation begins with the uptake of nitrate from the soil by the root. Root epidermal and cortical cells are the first to actively transport nitrate into their cytosols. Nitrate then crosses the endodermis of the root and is released into the xylem. After long distance transport up the xylem, nitrate is again actively transported into the cells of the leaf. Once in the cell, nitrate can be stored in the vacuole (due to toxicity) or reduced to nitrite by the enzyme nitrate reductase (NR). Nitrite is transported into the chloroplast, where it is reduced to ammonia by nitrite reductase (NiR). The final step of the pathway is the incorporation of ammonia into glutamine by glutamine synthetase.
